MapMan bin: Cell wall organisation > cell wall proteins > hydroxyproline-rich glycoprotein activities > extensin activities > LRR-domain extensin
Species: Fragaria vesca
Database: MapMan bin assignment (PLAZA 5.0)
Identifier: 21.4.1.3.2
Parent bin: Cell wall organisation > cell wall proteins > hydroxyproline-rich glycoprotein activities > extensin activities

Genes assigned to this bin (7):
FvH4_1g05180 FvH4_2g07100 FvH4_2g30240 FvH4_3g06800 FvH4_4g00070 FvH4_4g00870 FvH4_6g26510
